Chondroitin sulfate biosynthesis in Trichuris muris

Class: Glycan metabolism. Proteins placed by automatic annotation (unreviewed entries).

Member: protein xylosyltransferase (EC 2.4.2.26). Genes: A0A5S6R428
  L-seryl-[protein] + UDP-alpha-D-xylose = 3-O-(beta-D-xylosyl)-L-seryl-[protein] + UDP + H(+) [RHEA:50192]
